Prephenate biosynthesis in Paenibacillus whitsoniae

Class: Metabolic intermediate biosynthesis. Proteins placed by automatic annotation (unreviewed entries).

Sub-pathway: prephenate from chorismate
Step 1 of 1: chorismate mutase (EC 5.4.99.5). Genes: aroH (EJQ19_07245, A0A430JHB8)
  chorismate = prephenate [RHEA:13897]
